Organism: Thioalbus denitrificans. Proteins placed by automatic annotation (unreviewed entries).

Member: 6-carboxytetrahydropterin synthase (EC 4.1.2.50). Genes: DFQ59_10531 (A0A369C8I3), DFQ59_10559 (A0A369CC82), DFQ59_105188 (A0A369CEW2)
  7,8-dihydroneopterin 3'-triphosphate + H2O = 6-carboxy-5,6,7,8-tetrahydropterin + triphosphate + acetaldehyde + 2 H(+) [RHEA:27966]
Member: 7-carboxy-7-deazaguanine synthase (EC 4.3.99.3). Genes: queE (DFQ59_107178, A0A369C4E6)
  6-carboxy-5,6,7,8-tetrahydropterin + H(+) = 7-carboxy-7-carbaguanine + NH4(+) [RHEA:27974]
Member: 7-cyano-7-deazaguanine synthase (EC 6.3.4.20). Genes: queC (DFQ59_107179, A0A369C364)
  7-carboxy-7-carbaguanine + NH4(+) + 2 ATP = 7-cyano-7-carbaguanine + 2 AMP + 2 diphosphate + 2 H(+) [RHEA:27982]

Pathway: 7-cyano-7-deazaguanine biosynthesis (purine metabolism) in Thioalbus denitrificans.
